# Nucleotide excision repair - Rhodomicrobium vannielii
KEGG pathway rva03420
Organism: Rhodomicrobium vannielii (Prokaryotes > Bacteria > Alphaproteobacteria > Rhodomicrobium)
Genes are placed on KEGG's reference pathway by orthology. The organism may not use every step.
Class: Genetic Information Processing > Replication and repair

Nucleotide excision repair (NER) is a mechanism to recognize and repair bulky DNA damage caused by compounds, environmental carcinogens, and exposure to UV-light. In humans hereditary defects in the NER pathway are linked to at least three diseases: xeroderma pigmentosum (XP), Cockayne syndrome (CS), and trichothiodystrophy (TTD). The repair of damaged DNA involves at least 30 polypeptides within two different sub-pathways of NER known as transcription-coupled repair (TCR-NER) and global genome repair (GGR-NER). TCR refers to the expedited repair of lesions located in the actively transcribed strand of genes by RNA polymerase II (RNAP II). In GGR-NER the first step of damage recognition involves XPC-hHR23B complex together with XPE complex (in prokaryotes, uvrAB complex). The following steps of GGR-NER and TCR-NER are similar.

## Genes
- Rvan_0817: transcription-repair coupling factor [K03723; EC 5.6.2.4]
- Rvan_1020: excinuclease ABC, [K03701]
- Rvan_3432: excinuclease ABC, [K03702]
- Rvan_3495: excinuclease ABC, [K03703]
